Pathway: Phenylalanine metabolism - Cetorhinus maximus (basking shark)
KEGG pathway cmam00360
Organism: Cetorhinus maximus (basking shark)
The steps and any description are KEGG's general ones. This genome's genes are matched to them by orthology.
Only part of this genome's gene assignments is listed here.
Class: Metabolism > Amino acid metabolism

## Reactions
- Phenylpyruvate <=> L-Phenylalanine. L-Phenylalanine + 2-Oxoglutarate <=> Phenylpyruvate + L-Glutamate (R00694, EC 2.6.1.1). Catalysed by aspartate aminotransferase, mitochondrial: LOC144673294 (144673294).
